Organism: arsenite-oxidising bacterium NT-25, genome GCA_902502875.2 (Alphaproteobacteria); 7 of 8 orthologous groups of one pathway present.

- PlsC, 1-acyl-sn-glycerol-3-phosphate acyltransferase (COG0204; EC 2.3.1.51): RNT25_00438 (CAD6597024.1, 264 aa), RNT25_00979 (CAD6601876.1, 269 aa), RNT25_03712 (CAD6618790.1, 267 aa)
- CdsA, CDP-diglyceride synthetase (COG0575; EC 2.7.7.41): RNT25_01978 (CAD6607030.1, 277 aa)
- Cls, Phosphatidylserine/phosphatidylglycerophosphate/cardiolipin synthase (COG1502; EC 2.7.8.8): RNT25_01184 (CAD6602691.1, 495 aa), RNT25_03285 (CAD6617101.1, 500 aa), RNT25_03905 (CAD6620140.1, 485 aa)
- Psd, Phosphatidylserine decarboxylase (COG0688; EC 4.1.1.65): RNT25_01473 (CAD6603841.1, 233 aa)
- PgsA, Phosphatidylglycerophosphate synthase (COG0558; EC 2.7.8.5): RNT25_00986 (CAD6601905.1, 258 aa), RNT25_01534 (CAD6604126.1, 193 aa), RNT25_01720 (CAD6605766.1, 257 aa)
- PgpA, Phosphatidylglycerophosphatase A (COG1267; EC 3.1.3.27): RNT25_00987 (CAD6601909.1, 169 aa)
- PgpB, Membrane-associated phospholipid phosphatase (COG0671; EC 3.1.3.27): RNT25_02569 (CAD6613413.1, 235 aa), RNT25_03502 (CAD6617958.1, 276 aa)
Not found in this genome: PlsB (COG2937)

Pathway or system: Phospholipid biosynthesis.
